ABC transporters - Thermocrinis albus
KEGG pathway tal02010
Organism: Thermocrinis albus (Prokaryotes > Bacteria > Aquificota > Thermocrinis)
Derived from the reference map by orthology, which does not show that the pathway is active here.
Class: Environmental Information Processing > Membrane transport

The ATP-binding cassette (ABC) transporters form one of the largest known protein families, and are widespread in bacteria, archaea, and eukaryotes. They couple ATP hydrolysis to active transport of a wide variety of substrates such as ions, sugars, lipids, sterols, peptides, proteins, and drugs. The structure of a prokaryotic ABC transporter usually consists of three components; typically two integral membrane proteins each having six transmembrane segments, two peripheral proteins that bind and hydrolyze ATP, and a periplasmic (or lipoprotein) substrate-binding protein. Many of the genes for the three components form operons as in fact observed in many bacterial and archaeal genomes. On the other hand, in a typical eukaryotic ABC transporter, the membrane spanning protein and the ATP-binding protein are fused, forming a multi-domain protein with the membrane-spanning domain (MSD) and the nucleotide-binding domain (NBD).

Interactions and regulation (reference wiring, genes placed by orthology):
  Orthophosphate is linked to the complex of Thal_0204 [pstB] + Thal_0205 [pstA] + Thal_0206 [pstC] + Thal_0207 [pstS] (relation type not given).
  Nitrate/Nitrite/Cyanate is linked to the complex of Thal_1319 [nrtC] + Thal_1320 [nrtB] + Thal_1321 [nrtA] (relation type not given).
  Molybdate is linked to the complex of Thal_0021 [modC] + Thal_0020 [modB] + Thal_0019 [modA] (relation type not given).
  Lipoprotein is linked to the complex of Thal_0119 [lolD]/Thal_1174 [lolD] + Thal_0536 [lolC_E_F]/Thal_1173 [lolC_E_F] (relation type not given).
  Lipopolysaccharide is linked to Thal_0894 [lptB] (relation type not given).
  Urea is linked to the complex of Thal_0716 [urtE] + Thal_0717 [urtD] + Thal_0718 [urtC] + Thal_0719 [urtB] + Thal_0720 [urtA] (relation type not given).
  Phospholipid is linked to the complex of Thal_0706 [mlaF] + Thal_0093 [mlaE] + Thal_1386 [mlaD] (relation type not given).
  Zinc cation is linked to the complex of Thal_0298 [znuC] + Thal_1443 [znuB] + Thal_0297 [znuA] (relation type not given).
  Cobalt ion is linked to the complex of Thal_1048 [cbiQ] + Thal_1049 [cbiM] + Thal_1047 [cbiO] (relation type not given).
  Nickel is linked to the complex of Thal_1048 [cbiQ] + Thal_1049 [cbiM] + Thal_1047 [cbiO] + Thal_1052 [cbiK] (relation type not given).

Genes:
  Thal_1321: nitrate transporter periplasmic component [K15576]
  Thal_1320: nitrate ABC transporter, inner membrane subunit [K15577]
  Thal_1319: nitrate ABC transporter, ATPase subunits C and D [K15578; EC 7.3.2.4]
  Thal_0019: molybdenum ABC transporter, periplasmic molybdate-binding protein [K02020]
  Thal_0020: molybdate ABC transporter, inner membrane subunit [K02018]
  Thal_0021: ABC transporter related protein [K02017; EC 7.3.2.5]
  Thal_1386: Mammalian cell entry related domain protein [K02067]
  Thal_0093: protein of unknown function DUF140 [K02066]
  Thal_0706: ABC transporter related protein [K02065]
  Thal_0207: phosphate ABC transporter, periplasmic phosphate-binding protein [K02040]
  Thal_0206: phosphate ABC transporter, inner membrane subunit PstC [K02037]
  Thal_0205: phosphate ABC transporter, inner membrane subunit PstA [K02038]
  Thal_0204: phosphate ABC transporter, ATPase subunit [K02036; EC 7.3.2.1]
  Thal_0720: urea ABC transporter, urea binding protein [K11959]
  Thal_0719: inner-membrane translocator [K11960]
  Thal_0718: urea ABC transporter, permease protein UrtC [K11961]
  Thal_0717: ABC transporter related protein [K11962]
  Thal_0716: ABC transporter related protein [K11963]
  Thal_0297: periplasmic solute binding protein [K09815]
  Thal_1443: ABC-3 protein [K09816]
  Thal_0298: ABC transporter related protein [K09817; EC 7.2.2.20]
  Thal_1049: cobalamin (vitamin B12) biosynthesis CbiM protein [K02007]
  Thal_1048: conserved hypothetical protein [K02008]
  Thal_1047: ABC transporter related protein [K02006]
  Thal_1052: Nickel transport complex, NikM subunit, transmembrane [K10094]
  Thal_1051: conserved hypothetical protein [K16915]
  Thal_0536: protein of unknown function DUF214 [K09808]
  Thal_1173: protein of unknown function DUF214 [K09808]
  Thal_0119: ABC transporter related protein [K09810; EC 7.6.2.-]
  Thal_1174: ABC transporter related protein [K09810; EC 7.6.2.-]
  Thal_0894: ABC transporter related protein [K06861; EC 7.5.2.5]
  Thal_0284: ABC transporter related protein [K11085; EC 7.5.2.6]
